Cell cycle organisation > mitosis and meiosis > meiotic recombination > meiotic crossover > class II interference-insensitive crossover pathway > MUS81-independent pathway > meiotic crossover formation factor (FANCD2)
Secale cereale, MapMan bin assignment (PLAZA 5.0)

Identifier: 13.3.5.5.2.2.2
Parent bin: Cell cycle organisation > mitosis and meiosis > meiotic recombination > meiotic crossover > class II interference-insensitive crossover pathway > MUS81-independent pathway

Genes assigned to this bin (1):
- GWHGASIY008622
